Glycolysis / Gluconeogenesis in unclassified Clostridiales 1 (metagenomic species pangenome msp_1314)
Subsystem of Gut microbiome atlas model msp_1314, a genome-scale metabolic model of unclassified Clostridiales 1 (metagenomic species pangenome msp_1314). It holds 12 reactions.
The model file names no subsystems; reactions are grouped by the subsystem or pathway that their identifiers have in BiGG, VMH, KEGG or MetaCyc, so a group may be only a fragment of its pathway.

reaction | equation | compartment | EC | gene rule | PMID
pyruvate:thiamin diphosphate acetaldehydetransferase | Pyruvate + TPP + H+ → CO2 + 2-Hydroxyethyl-ThPP | cytosol | 1.2.4.1, 2.2.1.6, 4.1.1.1 | - | -
ATP:oxaloacetate carboxy-lyase (transphosphorylating) | ATP + Oxaloacetate + H+ → ADP + CO2 + Phosphoenolpyruvate | cytosol | 4.1.1.49 | - | -
Ethanol:NAD+ oxidoreductase | NAD + Ethanol ⇌ NADH + H+ + Acetaldehyde | cytosol | 1.1.1.1, 1.1.1.71 | - | -
alpha-D-Glucose 1-phosphate 1,6-phosphomutase | Glucose-1-phosphate ⇌ D-glucose-6-phosphate | cytosol | 5.4.2.2, 5.4.2.5 | - | -
alpha-D-Glucose 6-phosphate ketol-isomerase | D-glucose-6-phosphate ⇌ beta-D-Glucose 6-phosphate | cytosol | 5.1.3.15, 5.3.1.9 | - | -
beta-D-Glucose 6-phosphate ketol-isomerase | beta-D-Glucose 6-phosphate ⇌ D-fructose-6-phosphate | cytosol | 5.3.1.9 | - | -
D-Glyceraldehyde-3-phosphate ketol-isomerase | Glyceraldehyde3-phosphate ⇌ Glycerone-phosphate | cytosol | 5.3.1.1 | - | -
2-Phospho-D-glycerate 2,3-phosphomutase | 2-Phospho-D-glycerate ⇌ 3-Phosphoglycerate | cytosol | 5.4.2.1, 5.4.2.4 | - | -
alpha-D-Glucose 1-epimerase | D-Glucose ⇌ beta-D-Glucose | cytosol | 5.1.3.3 | - | -
ATP:D-glucose 6-phosphotransferase | ATP + beta-D-Glucose → ADP + beta-D-Glucose 6-phosphate | cytosol | 2.7.1.1, 2.7.1.2 | - | -
pyruvate:ferredoxin 2-oxidoreductase (CoA-acetylating) | CoA + Pyruvate + 2 Oxidizedferredoxin → CO2 + Acetyl-CoA + 2 H+ + 2 Reducedferredoxin | cytosol | 1.2.7.1 | - | -
acetyl-CoA:enzyme N6-(dihydrolipoyl)lysine S-acetyltransferase | Acetyl-CoA + Dihydrolipoamide ⇌ CoA + S-Acetyldihydrolipoamide | cytosol | 2.3.1.12 | - | -